mTOR signaling pathway - Puma concolor (puma)
KEGG pathway pcoo04150
Organism: Puma concolor (puma) (Eukaryotes > Animals > Mammals > Carnivora)
Genes are placed on KEGG's reference pathway by orthology. The organism may not use every step.
Class: Environmental Information Processing > Signal transduction

The mammalian (mechanistic) target of rapamycin (mTOR) is a highly conserved serine/threonine protein kinase, which exists in two complexes termed mTOR complex 1 (mTORC1) and 2 (mTORC2). mTORC1 contains mTOR, Raptor, PRAS40, Deptor, mLST8, Tel2 and Tti1. mTORC1 is activated by the presence of growth factors, amino acids, energy status, stress and oxygen levels to regulate several biological processes, including lipid metabolism, autophagy, protein synthesis and ribosome biogenesis. On the other hand, mTORC2, which consists of mTOR, mSin1, Rictor, Protor, Deptor, mLST8, Tel2 and Tti1, responds to growth factors and controls cytoskeletal organization, metabolism and survival.

## Interactions and regulation (reference wiring, genes placed by orthology)
Key: -> activation, -| inhibition, => induced expression, =| repressed expression, --- binding, -+- dissociation, ..> indirect effect, -/- lost interaction, ... state change.
L-Leucine -| SESN2
SESN2 -| MIOS group (MIOS, SEH1L, WDR24, WDR59, SEC13)
MIOS group -| DEPDC5/NPRL2/NPRL3
DEPDC5/NPRL2/NPRL3 -| RRAGA
RRAGA --- RRAGD/RRAGC
L-Arginine -| CASTOR1
CASTOR1 -| MIOS group
CASTOR1 --- CASTOR2
SLC7A5 --- SLC3A2
AMP -> PRKAA1/PRKAA2
PRKAA1/PRKAA2 -> the complex of TSC1/TSC2 + TBC1D7 (phosphorylation)
PRKAA1/PRKAA2 -| MTOR (phosphorylation)
the complex of TSC1/TSC2 + TBC1D7 -| RHEB
RHEB -> MTOR
MTOR --- MLST8; TELO2; TTI1
MTOR -> CLIP1; GRB10; LPIN1/LPIN2/LPIN3; RPS6KB1 (phosphorylation)
MTOR -| ULK2 (phosphorylation)
TELO2 --- TTI1
RPS6KB1 -> EIF4B; RPS6/112866810 [RP-S6e] (phosphorylation)
the complex of STK11 + STRADA/STRADB + CAB39L/CAB39 -> PRKAA1/PRKAA2 (phosphorylation)
SLC38A9 -> LAMTOR1 group (LAMTOR1, LAMTOR2, LAMTOR3, LAMTOR4, LAMTOR5)
LAMTOR1 group -> the complex of RRAGA + RRAGD/RRAGC
the complex of RRAGA + RRAGD/RRAGC -> MTOR
ATP6V1A group (ATP6V1A, ATP6V1B1, ATP6V1B2, ATP6V1C1, ATP6V1C2, ATP6V1D, ATP6V1E1, ATP6V1E2, ATP6V1F, ATP6V1G1, ATP6V1G2, ATP6V1G3, ATP6V1H) -> LAMTOR1 group
FNIP1/FNIP2 --- FLCN
the complex of FLCN + FNIP1/FNIP2 -> the complex of RRAGA + RRAGD/RRAGC
SKP2 -| RRAGA (ubiquitination)
RNF152 -| RRAGA (ubiquitination)
WNT1 group (WNT1, WNT2B, WNT2, WNT3A, WNT4, WNT5A, WNT5B, WNT6, WNT7A, WNT7B, WNT8B, WNT8A, WNT9B, WNT10A, WNT10B, WNT11, WNT16) -> the complex of FZD1 group (FZD1, FZD7, FZD3, FZD4, FZD8, FZD5, FZD6, FZD9) + LRP5/LRP6
the complex of FZD1 group + LRP5/LRP6 -> DVL3/DVL1
DVL3/DVL1 -| GSK3B
GSK3B -> the complex of TSC1/TSC2 + TBC1D7 (phosphorylation)
TNF -> TNFRSF1A
TNFRSF1A -> IKBKB
IKBKB -| the complex of TSC1/TSC2 + TBC1D7 (phosphorylation)
FZD1 group --- LRP5/LRP6
DDIT4 -> the complex of TSC1/TSC2 + TBC1D7
DEPTOR -| MTOR
PTEN -| Phosphatidylinositol-3,4,5-trisphosphate (phosphorylation)
Phosphatidylinositol-3,4,5-trisphosphate -> PDPK1
PDPK1 -> AKT2/AKT3 (phosphorylation)
AKT2/AKT3 -> CHUK
AKT2/AKT3 -| AKT1S1; the complex of TSC1/TSC2 + TBC1D7 (phosphorylation)
AKT1S1 -| MTOR
CHUK -> MTOR (phosphorylation)
MTOR --- RICTOR
MTOR -> RHOA; PRKCA/PRKCB/PRKCG; SGK1 (phosphorylation)
RICTOR --- MAPKAP1; PRR5/PRR5L
IGF1 -> IGF1R/INSR
IGF1R/INSR -> GRB2
GRB2 -> SOS2/SOS1
SOS2/SOS1 -> KRAS/NRAS
KRAS/NRAS -> BRAF/RAF1
BRAF/RAF1 -> MAP2K1/MAP2K2 (phosphorylation)
MAP2K1/MAP2K2 -> MAPK3/MAPK1 (phosphorylation)
MAPK3/MAPK1 -> RPS6KA2 group (RPS6KA2, RPS6KA6, RPS6KA3, RPS6KA1) (phosphorylation)
MAPK3/MAPK1 -| the complex of TSC1/TSC2 + TBC1D7 (phosphorylation)
RPS6KA2 group -| the complex of TSC1/TSC2 + TBC1D7 (phosphorylation)
GRB10 -| IGF1R/INSR
PIK3CD group (PIK3CD, PIK3CB, PIK3CA, PIK3R1, PIK3R3) -> Phosphatidylinositol-3,4,5-trisphosphate
PIK3CD group -> MTOR (phosphorylation)

## Genes
WNT2B (112848934): protein Wnt-2b [K00182]
WNT2 (112866707): protein Wnt-2 [K00182]
WNT3A (112856886): protein Wnt-3a [K00312]
WNT4 (112862190): protein Wnt-4 [K00408]
WNT5A (112852688): protein Wnt-5a [K00444]
WNT5B (112867516): protein Wnt-5b [K00444]
WNT6 (112867051): protein Wnt-6 [K00445]
WNT7A (112858017): protein Wnt-7a [K00572]
WNT7B (112863403): protein Wnt-7b [K00572]
WNT8B (112854316): protein Wnt-8b [K00714]
WNT8A (112861375): protein Wnt-8a [K00714]
PIK3CD (112848856): phosphatidylinositol 4,5-bisphosphate 3-kinase catalytic subunit delta isoform [K00922; EC 2.7.1.153]
PIK3CB (112849397): phosphatidylinositol 4,5-bisphosphate 3-kinase catalytic subunit beta isoform [K00922; EC 2.7.1.153]
PIK3CA (112849524): phosphatidylinositol 4,5-bisphosphate 3-kinase catalytic subunit alpha isoform [K00922; EC 2.7.1.153]
WNT9B (112862200): protein Wnt-9b [K01064]
PTEN (112851584): phosphatidylinositol 3,4,5-trisphosphate 3-phosphatase and dual-specificity protein phosphatase PTEN [K01110; EC 3.1.3.16, 3.1.3.48, 3.1.3.67]
WNT10A (112867060): protein Wnt-10a [K01357]
WNT10B (112867618): protein Wnt-10b [K01357]
WNT11 (112865757): protein Wnt-11 [K01384]
WNT16 (112867003): protein Wnt-16 [K01558]
ATP6V1H (112859771): V-type proton ATPase subunit H [K02144]
ATP6V1A (112849312): V-type proton ATPase catalytic subunit A [K02145; EC 7.1.2.2]
ATP6V1B1 (112869023): V-type proton ATPase subunit B, kidney isoform [K02147]
ATP6V1B2 (112869974): V-type proton ATPase subunit B, brain isoform [K02147]
ATP6V1C1 (112859502): V-type proton ATPase subunit C 1 [K02148]
ATP6V1C2 (112864390): V-type proton ATPase subunit C 2 [K02148]
ATP6V1D (112855805): V-type proton ATPase subunit D [K02149]
ATP6V1E1 (112867190): V-type proton ATPase subunit E 1 isoform X1 [K02150]
ATP6V1E2 (112869334): V-type proton ATPase subunit E 2 [K02150]
ATP6V1F (112866600): V-type proton ATPase subunit F [K02151]
ATP6V1G1 (112848709): V-type proton ATPase subunit G 1 isoform X1 [K02152]
ATP6V1G2 (112853731): V-type proton ATPase subunit G 2 [K02152]
ATP6V1G3 (112857849): V-type proton ATPase subunit G 3 isoform X1 [K02152]
FZD3 (112858405): frizzled-3 [K02329]
DVL3 (112849927): segment polarity protein dishevelled homolog DVL-3 [K02353]
DVL1 (112870883): segment polarity protein dishevelled homolog DVL-1 isoform X1 [K02353]
FZD4 (112865496): frizzled-4 [K02354]
FZD8 (112867630): LOW QUALITY PROTEIN: frizzled-8 [K02375]
FZD5 (112872259): frizzled-5 [K02375]
FZD6 (112859506): frizzled-6 [K02376]
FZD1 (112866748): frizzled-1 [K02432]
FZD7 (112872031): frizzled-7 [K02432]
PIK3R1 (112861619): phosphatidylinositol 3-kinase regulatory subunit alpha isoform X1 [K02649]
PIK3R3 (112868847): phosphoinositide-3-kinase regulatory subunit alpha/beta/delta [K02649]
PRKCA (112864470): LOW QUALITY PROTEIN: protein kinase C alpha type [K02677; EC 2.7.11.13]
FZD9 (112859899): frizzled-9 [K02842]
112866810: small subunit ribosomal protein S6e [K02991]
RPS6 (112866994): 40S ribosomal protein S6 [K02991]
LRP5 (112851980): low density lipoprotein receptor-related protein 5/6 [K03068]
LRP6 (112867862): low density lipoprotein receptor-related protein 5/6 [K03068]
GSK3B (112850475): glycogen synthase kinase-3 beta isoform X1 [K03083; EC 2.7.11.26]
SOS2 (112855446): son of sevenless homolog 2 [K03099]
SOS1 (112864130): son of sevenless homolog 1 [K03099]
TNF (112853630): tumor necrosis factor [K03156]
TNFRSF1A (112867910): tumor necrosis factor receptor superfamily member 1A [K03158]
WNT1 (112867717): proto-oncogene Wnt-1 [K03209]
EIF4B (112867806): eukaryotic translation initiation factor 4B isoform X1 [K03258]
EIF4E (112858783): eukaryotic translation initiation factor 4E [K03259]
EIF4E1B (112860530): eukaryotic translation initiation factor 4E type 1B [K03259]
EIF4E2 (112871645): eukaryotic translation initiation factor 4E type 2 isoform X1 [K03259]
SKP2 (112861348): S-phase kinase-associated protein 2 [K03875]
GRB2 (112864567): growth factor receptor-bound protein 2 isoform X1 [K04364]
BRAF (112866443): serine/threonine-protein kinase B-raf [K04365; EC 2.7.11.1]
RAF1 (112859466): RAF proto-oncogene serine/threonine-protein kinase isoform X1 [K04366; EC 2.7.11.1]
MAP2K1 (112855545): dual specificity mitogen-activated protein kinase kinase 1 [K04368; EC 2.7.12.2]
MAP2K2 (112852828): dual specificity mitogen-activated protein kinase kinase 2 [K04369; EC 2.7.12.2]
LAMTOR3 (112858097): ragulator complex protein LAMTOR3 [K04370]
MAPK3 (112856394): mitogen-activated protein kinase 3 [K04371; EC 2.7.11.24]
MAPK1 (112870302): mitogen-activated protein kinase 1 [K04371; EC 2.7.11.24]
RPS6KA2 (112849257): LOW QUALITY PROTEIN: ribosomal protein S6 kinase alpha-2 [K04373; EC 2.7.11.1]
RPS6KA6 (112870736): ribosomal protein S6 kinase alpha-6 [K04373; EC 2.7.11.1]
RPS6KA3 (112871593): ribosomal protein S6 kinase alpha-3 [K04373; EC 2.7.11.1]
RPS6KA1 (112871992): ribosomal protein S6 kinase alpha-1 isoform X1 [K04373; EC 2.7.11.1]
AKT2 (112851313): RAC-beta serine/threonine-protein kinase [K04456; EC 2.7.11.1]
AKT3 (112863208): RAC-gamma serine/threonine-protein kinase [K04456; EC 2.7.11.1]
CHUK (112854253): inhibitor of nuclear factor kappa-B kinase subunit alpha [K04467; EC 2.7.11.10]
RHOA (112853046): transforming protein RhoA [K04513]
INSR (112852904): insulin receptor [K04527; EC 2.7.10.1]
RPS6KB1 (112852203): ribosomal protein S6 kinase beta-1 isoform X1 [K04688; EC 2.7.11.1]
IGF1R (112855479): insulin-like growth factor 1 receptor [K05087; EC 2.7.10.1]
IGF1 (112863499): insulin-like growth factor I isoform X1 [K05459]
PDPK1 (112853361): LOW QUALITY PROTEIN: 3-phosphoinositide-dependent protein kinase 1 [K06276; EC 2.7.11.1]
SLC3A2 (112852154): 4F2 cell-surface antigen heavy chain [K06519]
PRKAA1 (112861156): 5'-AMP-activated protein kinase catalytic subunit alpha-1 isoform X1 [K07198; EC 2.7.11.31]
PRKAA2 (112871770): 5'-AMP-activated protein kinase catalytic subunit alpha-2 [K07198; EC 2.7.11.31]
MTOR (112848905): serine/threonine-protein kinase mTOR [K07203; EC 2.7.11.1]
TSC1 (112871843): hamartin [K07206]
TSC2 (112853203): tuberin [K07207]
RHEB (112866512): GTP-binding protein Rheb [K07208]
IKBKB (112858003): inhibitor of nuclear factor kappa-B kinase subunit beta [K07209; EC 2.7.11.10]
STK11 (112852775): serine/threonine-protein kinase STK11 [K07298; EC 2.7.11.1]
KRAS (112868012): GTPase KRas isoform X1 [K07827]
NRAS (112848478): GTPase NRas [K07828]
MLST8 (112853257): target of rapamycin complex subunit LST8 isoform X1 [K08266]
RICTOR (112860294): rapamycin-insensitive companion of mTOR [K08267]
ULK2 (112857056): serine/threonine-protein kinase ULK2 [K08269; EC 2.7.11.1]
DDIT4 (112854774): DNA-damage-inducible transcript 4 [K08270]
STRADA (112864649): STE20-related kinase adapter protein alpha isoform X1 [K08271]
CAB39L (112861187): calcium binding protein 39 [K08272]
CAB39 (112867378): calcium binding protein 39 [K08272]
FLCN (112857111): folliculin [K09594]
CLIP1 (112870117): CAP-Gly domain-containing linker protein 1 [K10421]
TELO2 (112853250): telomere length regulation protein TEL2 homolog [K11137]
SGK1 (112862092): serine/threonine-protein kinase Sgk1 isoform X1 [K13302; EC 2.7.11.1]
SLC7A5 (112857536): large neutral amino acids transporter small subunit 1 [K13780]
SEC13 (112858369): LOW QUALITY PROTEIN: protein SEC13 homolog [K14004]
SEH1L (112868248): nucleoporin SEH1 [K14299]
SLC38A9 (112860382): solute carrier family 38 (sodium-coupled neutral amino acid transporter), member 9 [K14995]
RNF152 (112868418): E3 ubiquitin-protein ligase RNF152 [K15705; EC 2.3.2.27]
LPIN1 (112864395): phosphatidate phosphatase LPIN1 [K15728; EC 3.1.3.4]
LPIN2 (112868101): phosphatidate phosphatase LPIN2 [K15728; EC 3.1.3.4]
LPIN3 (112868833): phosphatidate phosphatase LPIN3 [K15728; EC 3.1.3.4]
AKT1S1 (112850817): proline-rich AKT1 substrate 1 [K16184]
RRAGA (112871943): Ras-related GTP-binding protein A/B [K16185]
RRAGD (112862381): Ras-related GTP-binding protein C/D [K16186]
RRAGC (112872187): Ras-related GTP-binding protein C/D [K16186]
LAMTOR5 (112871965): ragulator complex protein LAMTOR5 [K16344]
STRADB (112848837): STE20-related kinase adapter protein beta [K17532]
PRKCB (112853117): protein kinase C beta type [K19662; EC 2.7.11.13]
PRKCG (112850908): protein kinase C gamma type [K19663; EC 2.7.11.13]
GRB10 (112859698): growth factor receptor-bound protein 10 [K20064]
SESN2 (112871888): sestrin-2 [K20394]
TBC1D7 (112853507): TBC1 domain family member 7 [K20396]
LAMTOR1 (112865214): ragulator complex protein LAMTOR1 [K20397]
LAMTOR2 (112851695): ragulator complex protein LAMTOR2 [K20398]
LAMTOR4 (112860020): ragulator complex protein LAMTOR4 [K20399]
FNIP1 (112860320): folliculin-interacting protein 1 [K20400]
FNIP2 (112858259): folliculin-interacting protein 2 [K20401]
DEPTOR (112859534): DEP domain-containing mTOR-interacting protein [K20402]
TTI1 (112869450): TELO2-interacting protein 1 homolog [K20403]
DEPDC5 (112870315): SEA/GATOR complex protein SEA1/DEPDC5 [K20404]
NPRL2 (112852616): nitrogen permease regulator 2 [K20405]
NPRL3 (112860090): nitrogen permease regulator 3 [K20406]
MIOS (112866742): SEA/GATOR complex protein SEA4/MIOS [K20407]
WDR24 (112860136): SEA/GATOR complex protein SEA2/WDR24 [K20408]
WDR59 (112857235): SEA/GATOR complex protein SEA3/WDR59 [K20409]
MAPKAP1 (112860904): target of rapamycin complex 2 subunit MAPKAP1/AVO1 [K20410]
PRR5 (112863410): proline-rich protein 5 [K20411]
PRR5L (112865547): proline-rich protein 5 [K20411]
CASTOR1 (112870285): cytosolic arginine sensor for mTORC1 subunit 1 [K23080]
CASTOR2 (112859881): cytosolic arginine sensor for mTORC1 subunit 2 [K23081]
